Organism: Brassica rapa ssp. Pekinensis
Source: ChinesecabbageCyc enzyme list, placed on PMN pathways by enzyme name (computationally predicted pathway/genome database)

Steps:
1. a tRNAglu + L-glutamate + ATP => an L-glutamyl-[tRNAGlu] + diphosphate + AMP (EC 6.1.1.17)
   no enzyme is linked to this step in the database
2. an L-glutamyl-[tRNAGlu] + NADPH + H+ => (S)-4-amino-5-oxopentanoate + NADP+ + a tRNAglu (EC 1.2.1.70)
   enzyme: glutamyl-tRNA reductase, encoded by BRAA09G018880.3.5C, BRAA03G065870.3.5C, BRAA09G063970.3.5C, BRAA06G005750.3.5C, BRAA06G009040.3.5C, BRAA01G025140.3.5C, BRAA01G028110.3.5C, BRAA07G038010.3.5C
3. (S)-4-amino-5-oxopentanoate => 5-aminolevulinate (EC 5.4.3.8)
   enzyme: glutamate-1-semialdehyde aminotransferase, encoded by BRAA09G008080.3.5C, BRAA06G028190.3.5C
4. 2 5-aminolevulinate => H+ + 2 H2O + porphobilinogen (EC 4.2.1.24)
   enzyme: porphobilinogen synthase, encoded by BRAA10G008030.3.5C, BRAA07G035670.3.5C
5. 4 porphobilinogen + H2O => preuroporphyrinogen + 4 ammonium (EC 2.5.1.61)
   enzyme: hydroxymethylbilane synthase, encoded by BRAA10G030590.3.5C, BRAA02G002680.3.5C, BRAA03G003430.3.5C
6. preuroporphyrinogen => uroporphyrinogen-III + H2O (EC 4.2.1.75)
   enzyme: uroporphyrinogen-III synthase, encoded by BRAA09G054370.3.5C
7. uroporphyrinogen-III + 4 H+ => coproporphyrinogen III + 4 CO2 (EC 4.1.1.37)
   enzyme: uroporphyrinogen decarboxylase, encoded by BRAA03G037180.3.5C, BRAA09G031030.3.5C, BRAA04G029860.3.5C, BRAA05G001740.3.5C, BRAA07G019570.3.5C, BRAA08G015800.3.5C
8. coproporphyrinogen III + dioxygen + 2 H+ => protoporphyrinogen IX + 2 CO2 + 2 H2O (EC 1.3.3.3)
   enzyme: coproporphyrinogen III oxidase, encoded by BRAA09G066990.3.5C, BRAA10G001980.3.5C
9. protoporphyrinogen IX + 3 dioxygen => protoporphyrin IX + 3 hydrogen peroxide (EC 1.3.3.4)
   enzyme: protoporphyrinogen oxidase, encoded by BRAA10G024880.3.5C, BRAA09G067540.3.5C, BRAA10G001090.3.5C
10. protoporphyrin IX + Fe2+ => protoheme + 2 H+ (EC 4.98.1.1; location: periplasm (sensu Gram-negative Bacteria), cytosol)
   enzyme: ferrochelatase, encoded by BRAA09G054350.3.5C, BRAA06G034370.3.5C

Genes (29): BRAA09G018880.3.5C, BRAA03G065870.3.5C, BRAA09G063970.3.5C, BRAA06G005750.3.5C, BRAA06G009040.3.5C, BRAA01G025140.3.5C, BRAA01G028110.3.5C, BRAA07G038010.3.5C, BRAA09G008080.3.5C, BRAA06G028190.3.5C, BRAA10G008030.3.5C, BRAA07G035670.3.5C, BRAA10G030590.3.5C, BRAA02G002680.3.5C, BRAA03G003430.3.5C, BRAA09G054370.3.5C, BRAA03G037180.3.5C, BRAA09G031030.3.5C, BRAA04G029860.3.5C, BRAA05G001740.3.5C, BRAA07G019570.3.5C, BRAA08G015800.3.5C, BRAA09G066990.3.5C, BRAA10G001980.3.5C, BRAA10G024880.3.5C, BRAA09G067540.3.5C, BRAA10G001090.3.5C, BRAA09G054350.3.5C, BRAA06G034370.3.5C

The pathway described above is: superpathay of heme b biosynthesis from glutamate

Identifier: PWY-5918
Pathway class: Heme b Biosynthesis
Sub-pathways: heme b biosynthesis I (aerobic); tetrapyrrole biosynthesis I (from glutamate)
Linked pathways: L-glutamate -> L-glutamate Biosynthesis
Evidence in the reference record: computational

Summary (from the reference record of this pathway):
Heme (protoheme, heme b) is an iron-containing prosthetic group found in many essential proteins including cytochromes and heme-containing globins. In addition to its role in oxidative metabolism, heme also functions as a regulatory molecule in transcription, translation, protein targeting, protein stability, and cellular differentiation. Heme is a porphyrin member of the cyclic tetrapyrroles. Even though it is biosynthesized as protoheme, different derivatives of protoheme can be formed that differ in modifications to the porphyrin ring, including how it is bound to the protein, such as heme o, heme a, heme c, and heme d. The protoheme biosynthetic pathway shown here is found in some bacteria (including Escherichia coli), archaea, and plants. In these organisms the tetrapyrrole biosynthesis pathway starts with glutamate (see above and tetrapyrrole biosynthesis I (from glutamate)). In many other organisms, including animals, fungi, apicomplexan protozoa (such as the malaria parasite Plasmodium falciparum [PMID 15144063]), and members of the α-proteobacteria, the tetrapyrrole biosynthesis pathway starts with glycine and succinyl-CoA. Both the glycine and glutamate pathways are present in the chloroplast-containing Euglena gracilis (reviewed in [PMID 13680202, 15576047, 12051904, 16093570]).
